Propanoate metabolism in unclassified Lachnospiraceae (metagenomic species pangenome msp_1777)
Subsystem of Gut microbiome atlas model msp_1777, a genome-scale metabolic model of unclassified Lachnospiraceae (metagenomic species pangenome msp_1777). It holds 6 reactions.
The model file names no subsystems; reactions are grouped by the subsystem or pathway that their identifiers have in BiGG, VMH, KEGG or MetaCyc, so a group may be only a fragment of its pathway.

- NADH + H+ + 2-Oxobutyrate -> NAD + 2-Hydroxybutyrate in the cytosol. 2-Hydroxybutyrate:NAD+ oxidoreductase (EC 1.1.1.27), no gene assigned.
- Glycerone-phosphate -> Phosphate + H+ + 2-Oxopropanal in the cytosol. Glycerone-phosphate phospho-lyase (EC 4.2.3.3), no gene assigned.
- NADH + H+ + L-Lactaldehyde -> NAD + 1,2-Propanediol in the cytosol. Propane-1,2-diol:NAD+ oxidoreductase (EC 1.1.1.77), no gene assigned.
- CoA + 2-Oxobutyrate -> Formate + Propionyl-CoA in the cytosol. Acetyl-CoA:formate C-acetyltransferase (EC 2.3.1.54), no gene assigned.
- Phosphate + H+ + Propionyl-CoA <-> CoA + Propionyl phosphate in the cytosol. acetyl-CoA:phosphate acetyltransferase (EC 2.3.1.8), no gene assigned.
- ADP + Propionyl phosphate -> ATP + H+ + Propionate in the cytosol. ATP:acetate phosphotransferase (EC 2.7.2.1, 2.7.2.15), no gene assigned.